MapMan bin: Cell wall organisation > hemicellulose > xylan > biosynthesis > xylosyltransferase activities > xylosyltransferase (IRX14)
Species: Utricularia gibba
Database: MapMan bin assignment (PLAZA 5.0)
Identifier: 21.2.2.1.3.3
Parent bin: Cell wall organisation > hemicellulose > xylan > biosynthesis > xylosyltransferase activities

Genes assigned to this bin (2):
- unitig_21.g20471
- unitig_744.g24374
